Glycolysis in Pollutimonas harenae

Class: Carbohydrate degradation. Proteins placed by automatic annotation (unreviewed entries).

Sub-pathway: D-glyceraldehyde 3-phosphate and glycerone phosphate from D-glucose
Step 2 of 4: glucose-6-phosphate isomerase (EC 5.3.1.9). Genes: pgi (H0A62_01955, A0A853GZ73)
  alpha-D-glucose 6-phosphate = beta-D-fructose 6-phosphate [RHEA:11816]
Step 4 of 4: fructose-bisphosphate aldolase (EC 4.1.2.13). Genes: H0A62_06765 (A0A853GYW7)
  beta-D-fructose 1,6-bisphosphate = D-glyceraldehyde 3-phosphate + dihydroxyacetone phosphate [RHEA:14729]

Sub-pathway: D-glyceraldehyde 3-phosphate from glycerone phosphate
Step 1 of 1: triose-phosphate isomerase (EC 5.3.1.1). Genes: tpiA (H0A62_07560, A0A853H2J6)
  D-glyceraldehyde 3-phosphate = dihydroxyacetone phosphate [RHEA:18585]

Sub-pathway: pyruvate from D-glyceraldehyde 3-phosphate
Step 2 of 5: phosphoglycerate kinase (EC 2.7.2.3). Genes: pgk (H0A62_06755, A0A853GZV0)
  (2R)-3-phosphoglycerate + ATP = (2R)-3-phospho-glyceroyl phosphate + ADP [RHEA:14801]
Step 3 of 5: phosphoglycerate mutase (2,3-diphosphoglycerate-dependent) (EC 5.4.2.11); phosphoglycerate mutase (2,3-diphosphoglycerate-independent) (EC 5.4.2.12). Genes: gpmA (H0A62_01355, A0A853GPZ5)
  (2R)-2-phosphoglycerate = (2R)-3-phosphoglycerate [RHEA:15901]
Step 4 of 5: phosphopyruvate hydratase (EC 4.2.1.11). Genes: eno (H0A62_08140, A0A853H0L2)
  (2R)-2-phosphoglycerate = phosphoenolpyruvate + H2O [RHEA:10164]
Step 5 of 5: pyruvate kinase (EC 2.7.1.40). Genes: pyk (H0A62_08495, A0A853H1I9)
  pyruvate + ATP = phosphoenolpyruvate + ADP + H(+) [RHEA:18157]
